Lipid IV(A) biosynthesis in Flavobacterium silvisoli

Class: Glycolipid biosynthesis. Proteins placed by automatic annotation (unreviewed entries).

Sub-pathway: lipid IV(A) from (3R)-3-hydroxytetradecanoyl-[acyl-carrier-protein] and UDP-N-acetyl-alpha-D-glucosamine
Step 2 of 6: UDP-3-O-acyl-N-acetylglucosamine deacetylase (EC 3.5.1.108); 3-hydroxyacyl-[acyl-carrier-protein] dehydratase (EC 4.2.1.59). Genes: fabZ (EZL74_05100, A0A4Q9Z1X2)
  a UDP-3-O-[(3R)-3-hydroxyacyl]-N-acetyl-alpha-D-glucosamine + H2O = a UDP-3-O-[(3R)-3-hydroxyacyl]-alpha-D-glucosamine + acetate [RHEA:67816]
  a (3R)-hydroxyacyl-[ACP] = a (2E)-enoyl-[ACP] + H2O [RHEA:13097]
Step 6 of 6: tetraacyldisaccharide 4'-kinase (EC 2.7.1.130). Genes: lpxK (EZL74_05945, A0A4Q9Z0Y2)
  a lipid A disaccharide + ATP = a lipid IVA + ADP + H(+) [RHEA:67840]
